Non-phosphorylated Entner-Doudoroff pathway in Candidatus Jettenia caeni

Genome GCA_030583625.1 (Planctomycetota); 3 of 11 orthologous groups present.

- Gdh, Glucose 1-dehydrogenase (COG1063; EC 1.1.1.47): QY317_01190 (WKZ15922.1, 410 aa), QY317_04180 (WKZ16506.1, 342 aa), QY317_08630 (WKZ17369.1, 350 aa)
  (1) D-glucose + NADP(+) = D-glucono-1,5-lactone + NADPH + H(+). (2) D-glucose + NAD(+) = D-glucono-1,5-lactone + NADH + H(+)
- Gld, Glucose 1-dehydrogenase (COG2303; EC 1.1.5.9): QY317_13915 (WKZ14991.1, 534 aa)
  a quinone + D-glucose = D-glucono-1,5-lactone + a quinol
- Gad, Gluconate dehydratase (COG4948; EC 4.2.1.39): QY317_00025 (WKZ15692.1, 344 aa), QY317_17500 (WKZ15681.1, 344 aa)
  D-gluconate = 2-dehydro-3-deoxy-D-gluconate + H2O
Not found in this genome: Gnl (COG3386), GntK (COG3265), GntF (COG1070), CutA (COG1529), CutB (COG1319), CutC (COG2080), GckA (COG2379), GarK (COG1929)
